Pathway: Phenylalanine metabolism - Gimesia benthica
KEGG pathway gim00360
Organism: Gimesia benthica (Prokaryotes > Bacteria > Planctomycetota > Gimesia)
Genes are placed on KEGG's reference pathway by orthology. The organism may not use every step.
Class: Metabolism > Amino acid metabolism

[Reactions]
* trans-Cinnamate => cis-3-(3-Carboxyethenyl)-3,5-cyclohexadiene-1,2-diol. trans-Cinnamate + Oxygen + NADH + H+ <=> cis-3-(3-Carboxyethenyl)-3,5-cyclohexadiene-1,2-diol + NAD+ (R06783, EC 1.14.12.19). Catalysed by 3-phenylpropionate/trans-cinnamate dioxygenase ferredoxin component: F1728_08880.
* Phenylacetic acid => Phenylacetyl-CoA. ATP + Phenylacetic acid + CoA <=> AMP + Diphosphate + Phenylacetyl-CoA (R02539, EC 6.2.1.30). Catalysed by phenylacetate-CoA ligase: F1728_17280.
* Phenylpropanoate => cis-3-(Carboxy-ethyl)-3,5-cyclo-hexadiene-1,2-diol. Phenylpropanoate + Oxygen + NADH + H+ <=> cis-3-(Carboxy-ethyl)-3,5-cyclo-hexadiene-1,2-diol + NAD+ (R06782, EC 1.14.12.19). Catalysed by 3-phenylpropionate/trans-cinnamate dioxygenase ferredoxin component: F1728_08880.
* Phenylpyruvate <=> L-Phenylalanine. L-Phenylalanine + 2-Oxoglutarate <=> Phenylpyruvate + L-Glutamate (R00694, EC 2.6.1.1, 2.6.1.9). Catalysed by aspartate aminotransferase: F1728_21775, F1728_26440; histidinol-phosphate aminotransferase: hisC (F1728_10980).
* D-Phenylalanine => Phenylpyruvate. D-Phenylalanine + H2O + Quinone <=> Phenylpyruvate + Ammonia + Hydroquinone (R01374, EC 1.4.5.1). Catalysed by D-amino-acid dehydrogenase: F1728_30295.
* 2-Phenylacetamide => Phenylacetic acid. 2-Phenylacetamide + H2O <=> Phenylacetic acid + Ammonia (R02540, EC 3.5.1.4). Catalysed by amidase: F1728_29895.
* L-Phenylalanine => 2-Phenylacetamide. L-Phenylalanine + Oxygen <=> 2-Phenylacetamide + CO2 (R00698, EC 1.11.1.21). Catalysed by catalase-peroxidase: katG (F1728_19970).
